D-Amino acid metabolism - Takifugu rubripes (torafugu)
KEGG pathway tru00470
Organism: Takifugu rubripes (torafugu) (Eukaryotes > Animals > Fishes > other Teleostei)
The steps and any description are KEGG's general ones. This genome's genes are matched to them by orthology.
Class: Metabolism > Metabolism of other amino acids

Reactions
cis-4-Hydroxy-D-proline => 1-Pyrroline-4-hydroxy-2-carboxylate. cis-4-Hydroxy-D-proline + Oxygen <=> 1-Pyrroline-4-hydroxy-2-carboxylate + Hydrogen peroxide (R04221, EC 1.4.3.3). Catalysed by D-amino-acid oxidase: dao (101077517).
D-Ornithine => 5-Amino-2-oxopentanoic acid. D-Ornithine + H2O + Oxygen <=> 5-Amino-2-oxopentanoic acid + Ammonia + Hydrogen peroxide (R02457, EC 1.4.3.3). Catalysed by D-amino-acid oxidase: dao.
D-Arginine => 5-Guanidino-2-oxopentanoate. D-Arginine + H2O + Oxygen <=> 5-Guanidino-2-oxopentanoate + Ammonia + Hydrogen peroxide (R02923, EC 1.4.3.3). Catalysed by D-amino-acid oxidase: dao.
D-Aspartate => Oxaloacetate. D-Aspartate + H2O + Oxygen <=> Oxaloacetate + Ammonia + Hydrogen peroxide (R00359, EC 1.4.3.1). Catalysed by D-aspartate oxidase: ddo (101070029).
D-Glutamine => D-Glutamate. D-Glutamine + H2O <=> D-Glutamate + Ammonia (R01579, EC 3.5.1.2). Catalysed by glutaminase: glsa (101068604), gls2a (101078228), glsb (101079876), glsl (105416912).
D-Glutamate => 5-Oxo-D-proline. D-Glutamate <=> 5-Oxo-D-proline + H2O (R01583, EC 4.2.1.48). Catalysed by D-glutamate cyclase: dglucy (101064729).
D-Serine <=> Pyruvate. D-Serine <=> Pyruvate + Ammonia (R00221, EC 4.3.1.18). Catalysed by D-serine ammonia-lyase: 101079404.
D-Proline => 1-Pyrroline-2-carboxylate. D-Proline + Oxygen <=> 1-Pyrroline-2-carboxylate + Hydrogen peroxide (R02894, EC 1.4.3.3). Catalysed by D-amino-acid oxidase: dao.
